Organism: Malus domestica

Inferred computationally, by protein orthology, from the curated rice pathway; names of forms and residue numbers follow that pathway's proteins.

Steps (the source gives no order; links and order are inferred where one step's product is used by another):

(1) IAA efflux into nucleus
Equation: PIN/IAA [cytosol] -> IAA [nucleoplasm]
Where:
  PIN/IAA = complex of PIN protein, IAA
  PIN protein = any of Homologues of PIN 1 (LOC_OS02G50960), Homologues of PIN 1b (LOC_OS11G04190), Homologues of PIN 3a (LOC_OS01G45550)
  Homologues of PIN 1 (LOC_OS02G50960) = any of LOC103455629, PIN10
  Homologues of PIN 1b (LOC_OS11G04190) = any of LOC103449803, LOC103426468
  Homologues of PIN 3a (LOC_OS01G45550) = any of PIN7, LOC103402598
  IAA = indole-3-acetic acid
Leads to: step 2

(2) TIRI-IAA-AUX/IAA interaction (Auxin binds TIR1 and Aux/IAA)
Equation: IAA + AUX/IAA protein + TIR1/AFB like -> TIR1-IAA-AUX/IAA complex
Takes place in: nucleoplasm
Where:
  AUX/IAA protein = any of Homologues of IAA/AUX (LOC_Os06g22870), Homologues of OsIAA10 - Auxin-responsive Aux/IAA gene family member (LOC_OS02G57250), Homologues of OsIAA11, Homologues of OsIAA17 - Auxin-responsive Aux/IAA gene family member (LOC_OS05G14180), Homologues of OsIAA18 - Auxin-responsive Aux/IAA gene family member (LOC_OS05G44810), Homologues of OsIAA4 - Auxin-responsive Aux/IAA gene family member (LOC_OS01G18360)
  Homologues of IAA/AUX (LOC_Os06g22870) = any of MD10G0265800, LOC103411653, IAA24, MD15G0167900, MD02G0047800
  Homologues of OsIAA10 - Auxin-responsive Aux/IAA gene family member (LOC_OS02G57250) = any of LOC103435765, MD16G0196400, IAA4, LOC114820666
  Homologues of OsIAA11 = any of MD13G0179900, LOC103425705, MD12G0202600, AUX/IAA7.1, LOC103435680, MD04G0193700
  Homologues of OsIAA17 - Auxin-responsive Aux/IAA gene family member (LOC_OS05G14180) = any of MD10G0265800, LOC103411653, IAA24, MD15G0167900, MD02G0047800
  Homologues of OsIAA18 - Auxin-responsive Aux/IAA gene family member (LOC_OS05G44810) = any of LOC103449872, IAA11
  Homologues of OsIAA4 - Auxin-responsive Aux/IAA gene family member (LOC_OS01G18360) = any of LOC114822349, LOC114820749
  TIR1/AFB like = any of Homologues of AFB like (LOC_Os03g08850), Homologues of TIR1, Homologues of AFB like (LOC_Os11g31620)
  Homologues of AFB like (LOC_Os03g08850) = any of LOC114826596, LOC103401960
  Homologues of TIR1 = any of LOC103449113, LOC103432494
  Homologues of AFB like (LOC_Os11g31620) = any of LOC103442093, LOC103404145
  TIR1-IAA-AUX/IAA complex = complex of AUX/IAA protein, TIR1/AFB like, IAA
Leads to: step 3

(3) Ubiquitination and degradation of AUX/IAA
Inputs: TIR1-IAA-AUX/IAA complex
Takes place in: nucleoplasm

(4) ARF inactivation by AUX/IAA
Equation: ARF + AUX/IAA protein -> AUX/IAA-ARF complex
Takes place in: nucleoplasm
Where:
  ARF = any of Homologues of ARF (LOC_Os11g32110), Homologues of ARF (LOC_Os10g33940), Homologues of ARF (LOC_Os06g46410), LOC103451341, Homologues of ARF15, LOC103401869, Homologues of ARF12, Homologues of ARF (LOC_Os04g56850), Homologues of auxin response factor (LOC_OS01G70270), MD08G0206500
  Homologues of ARF (LOC_Os11g32110) = any of LOC103454892, LOC103437483
  Homologues of ARF (LOC_Os10g33940) = any of LOC103410573, LOC103431771, LOC103450052, LOC103419284, ARF4, MD03G0099400
  Homologues of ARF (LOC_Os06g46410) = any of LOC114826978, MD17G0114900
  Homologues of ARF15 = any of ARF3, MD05G0260400
  Homologues of ARF12 = any of LOC103411777, LOC103405902
  Homologues of ARF (LOC_Os04g56850) = any of LOC103450396, LOC103420869
  Homologues of auxin response factor (LOC_OS01G70270) = any of LOC103454892, LOC103437483
  AUX/IAA-ARF complex = complex of ARF, AUX/IAA protein

(5) ROP activation
Equation: ROP-GDP (LOC_Os02g58730-GDP) -> ROP-GTP (LOC_Os02g58730-GTP)
Takes place in: cytosol
Activators (+): Homologues of SPK1 like (LOC_Os03g21080)
Where:
  ROP-GDP (LOC_Os02g58730-GDP) = complex of Homologues of ROP 6 Like (LOC_Os02g58730), GDP
  Homologues of ROP 6 Like (LOC_Os02g58730) = any of LOC103421031, LOC114827581
  ROP-GTP (LOC_Os02g58730-GTP) = complex of Homologues of ROP 6 Like (LOC_Os02g58730), GTP
  Homologues of SPK1 like (LOC_Os03g21080) = any of LOC103435388, MD10G0177400

(6) Clathrin-mediated endocytosis of PIN protein
Equation: PIN [plasma membrane] -> PIN protein [endosome]
Where:
  PIN = any of Homologues of PIN 1 (LOC_OS02G50960), Homologues of PIN 1b (LOC_OS11G04190), Homologues of PIN 3a (LOC_OS01G45550)

Participating genes (54): ARF3, ARF4, AUX/IAA7.1, IAA11, IAA24, IAA4, LOC103401869, LOC103401960, LOC103402598, LOC103404145, LOC103405902, LOC103410573, LOC103411653, LOC103411777, LOC103419284, LOC103420869, LOC103421031, LOC103425705, LOC103426468, LOC103431771, LOC103432494, LOC103435388, LOC103435680, LOC103435765, LOC103437483, LOC103442093, LOC103449113, LOC103449803, LOC103449872, LOC103450052, LOC103450396, LOC103451341, LOC103454892, LOC103455629, LOC114820666, LOC114820749, LOC114822349, LOC114826596, LOC114826978, LOC114827581, MD02G0047800, MD03G0099400, MD04G0193700, MD05G0260400, MD08G0206500, MD10G0177400, MD10G0265800, MD12G0202600, MD13G0179900, MD15G0167900, MD16G0196400, MD17G0114900, PIN10, PIN7

Name of the pathway: Auxin signalling
Plant Reactome R-MDO-5608118; GO: auxin-activated signaling pathway (GO:0009734)

Part of: Hormone signaling, transport, and metabolism; Regulation of seed size